DNA replication in Pseudomonas azotoformans

Class: Genetic information processing. Proteins placed by automatic annotation (unreviewed entries).

Member: ribonucleoside-diphosphate reductase (EC 1.17.4.1). Genes: BLL37_31650 (A0A1V2J330), BLL37_02405 (A0A1V2JRY1), BLL37_02195 (A0A1V2JST0)
  a 2'-deoxyribonucleoside 5'-diphosphate + [thioredoxin]-disulfide + H2O = a ribonucleoside 5'-diphosphate + [thioredoxin]-dithiol [RHEA:23252]
